Valine, leucine and isoleucine degradation - Hoskinsella hominis
KEGG pathway ehn00280
Organism: Hoskinsella hominis (Prokaryotes > Bacteria > other Bacillota > Hoskinsella)
The steps and any description are KEGG's general ones. This genome's genes are matched to them by orthology.
Class: Metabolism > Amino acid metabolism

## Reactions
* L-Leucine <=> 4-Methyl-2-oxopentanoate. L-Leucine + 2-Oxoglutarate <=> 4-Methyl-2-oxopentanoate + L-Glutamate (R01090, EC 2.6.1.42). Catalysed by branched-chain amino acid aminotransferase: H9Q80_14735.
* (S)-2-Methylbutanoyl-CoA => 2-Methylbut-2-enoyl-CoA. (S)-2-Methylbutanoyl-CoA + Acceptor <=> 2-Methylbut-2-enoyl-CoA + Reduced acceptor (R03172, EC 1.3.8.1). Catalysed by butyryl-CoA dehydrogenase: H9Q80_17960.
* Acetyl-CoA <=> Acetoacetyl-CoA. 2 Acetyl-CoA <=> CoA + Acetoacetyl-CoA (R00238, EC 2.3.1.9). Catalysed by acetyl-CoA C-acetyltransferase: H9Q80_17965.
* 2-Methylpropanoyl-CoA => 2-Methylprop-2-enoyl-CoA. 2-Methylpropanoyl-CoA + Acceptor <=> 2-Methylprop-2-enoyl-CoA + Reduced acceptor (R02661, EC 1.3.8.1). Catalysed by butyryl-CoA dehydrogenase: H9Q80_17960.
* (S)-Methylmalonate semialdehyde => Methylmalonate. (S)-Methylmalonate semialdehyde + NAD+ + H2O <=> Methylmalonate + NADH + H+ (R03869, EC 1.2.1.3). Catalysed by aldehyde dehydrogenase (NAD+): H9Q80_13880.
* L-Valine <=> 3-Methyl-2-oxobutanoic acid. L-Valine + 2-Oxoglutarate <=> 3-Methyl-2-oxobutanoic acid + L-Glutamate (R01214, EC 2.6.1.42). Catalysed by branched-chain amino acid aminotransferase: H9Q80_14735.
* L-Isoleucine <=> (S)-3-Methyl-2-oxopentanoic acid. L-Isoleucine + 2-Oxoglutarate <=> (S)-3-Methyl-2-oxopentanoic acid + L-Glutamate (R02199, EC 2.6.1.42). Catalysed by branched-chain amino acid aminotransferase: H9Q80_14735.
